A KEGG organism pathway
Organism: Bombus vancouverensis nearcticus (Eukaryotes > Animals > Insects > Hymenoptera)
The steps and any description are KEGG's general ones. This genome's genes are matched to them by orthology.

Reaction sequence 1
1. sn-Glycerol 3-phosphate => 1-Acyl-sn-glycerol 3-phosphate. sn-Glycerol 3-phosphate + Acyl-CoA <=> 1-Acyl-sn-glycerol 3-phosphate + CoA (R00851, EC 2.3.1.15). Catalysed by glycerol-3-phosphate O-acyltransferase 1/2: mino (117164387); glycerol-3-phosphate O-acyltransferase 3/4: Gpat4 (117164402).
2. 1-Acyl-sn-glycerol 3-phosphate => Phosphatidate. Phosphatidate + CoA <=> 1-Acyl-sn-glycerol 3-phosphate + Acyl-CoA (R02241, EC 2.3.1.51). Catalysed by lysophosphatidate acyltransferase: Agpat1 (117154334); lysocardiolipin and lysophospholipid acyltransferase: 117166230; lysophospholipid acyltransferase 1/2: oys (117166770); lysophosphatidic acid acyltransferase / lysophosphatidylinositol acyltransferase: 117156174.
3. Phosphatidate => 1,2-Diacyl-sn-glycerol. Phosphatidate + H2O <=> 1,2-Diacyl-sn-glycerol + Orthophosphate (R02239, EC 3.1.3.4). Catalysed by phospholipid phosphatase: wun (117156575), 117165695; phosphatidate phosphatase LPIN: Lpin (117158406); diacylglycerol diphosphate phosphatase / phosphatidate phosphatase: 117164395.
4. 1,2-Diacyl-sn-glycerol => Triacylglycerol. Triacylglycerol + CoA <=> 1,2-Diacyl-sn-glycerol + Acyl-CoA (R02251, EC 2.3.1.20). Catalysed by diacylglycerol O-acyltransferase 1: mdy (117166318).

Reaction sequence 2
1. Triacylglycerol => 1,2-Diacyl-sn-glycerol. Triacylglycerol + H2O <=> 1,2-Diacyl-sn-glycerol + Fatty acid (R02250, EC 3.1.1.3). Catalysed by pancreatic triacylglycerol lipase: 117154467, 117160183; pancreatic lipase-related protein 1: 117166177; patatin-like phospholipase domain-containing protein 2: bmm (117163341).
2. 1,2-Diacyl-sn-glycerol => 1-Acylglycerol. 1,2-Diacyl-sn-glycerol + H2O <=> 1-Acylglycerol + Fatty acid (R02687, EC 3.1.1.3). Catalysed by pancreatic triacylglycerol lipase: 117154467, 117160183; pancreatic lipase-related protein 1: 117166177; patatin-like phospholipase domain-containing protein 2: bmm.
3. 1-Acylglycerol => Glycerol. 1-Acylglycerol + H2O <=> Glycerol + Fatty acid (R01351, EC 3.1.1.23). Catalysed by abhydrolase domain-containing protein 16A: 117153744.

Further reactions
  Glycerol => sn-Glycerol 3-phosphate. ATP + Glycerol <=> ADP + sn-Glycerol 3-phosphate (R00847, EC 2.7.1.30). Catalysed by glycerol kinase: 117155065, 117165037, Gk1 (117165831).
  1-Acylglycerol => 1-Acyl-sn-glycerol 3-phosphate. ATP + 1-Acylglycerol <=> ADP + 1-Acyl-sn-glycerol 3-phosphate (R02757, EC 2.7.1.94). Catalysed by acylglycerol kinase: Mulk (117166342).
  1-Acylglycerol => 1,2-Diacyl-sn-glycerol. Acyl-CoA + 1-Acylglycerol <=> CoA + 1,2-Diacyl-sn-glycerol (R03755, EC 2.3.1.22). Catalysed by 2-acylglycerol O-acyltransferase 1: 117162703, 117162704, 117162707; DGAT1/2-independent enzyme synthesizing storage lipids: 117159856.
  1,2-Diacyl-sn-glycerol => Phosphatidate. ATP + 1,2-Diacyl-sn-glycerol <=> ADP + Phosphatidate (R02240, EC 2.7.1.107). Catalysed by diacylglycerol kinase (ATP): Dgkepsilon (117155195), 117155934, 117159665, Dgk (117164618), rdgA (117166665).
  1-Acylglycerol => 1,2-Diacyl-sn-glycerol. 2,3-Dehydroacyl-CoA + 1-Acylglycerol <=> CoA + 1,2-Diacyl-sn-glycerol (R03756, EC 2.3.1.22). Catalysed by 2-acylglycerol O-acyltransferase 1: 117162703, 117162704, 117162707; DGAT1/2-independent enzyme synthesizing storage lipids: 117159856.
  Glycerone => Glycerone phosphate. ATP + Glycerone <=> ADP + Glycerone phosphate (R01011, EC 2.7.1.29). Catalysed by triose/dihydroxyacetone kinase / FAD-AMP lyase (cyclizing): 117164121.
  Glycerol <=> D-Glyceraldehyde. Glycerol + NAD+ <=> D-Glyceraldehyde + NADH + H+ (R01036, EC 1.1.1.21). Catalysed by aldehyde reductase: 117164404, 117164406, 117164407.
  D-Glyceraldehyde <=> D-Glycerate. D-Glyceraldehyde + NAD+ + H2O <=> D-Glycerate + NADH + H+ (R01752, EC 1.2.1.3). Catalysed by aldehyde dehydrogenase (NAD+): 117161329, Aldh (117161878); aldehyde dehydrogenase family 7 member A1: Aldh7A1 (117163584).
  D-Glycerate => 2-Phospho-D-glycerate. D-Glycerate + ATP <=> 2-Phospho-D-glycerate + ADP (R08572, EC 2.7.1.165). Catalysed by glycerate 2-kinase: 117159476, 117163632.
  Glycerol <=> D-Glyceraldehyde. Glycerol + NADP+ <=> D-Glyceraldehyde + NADPH + H+ (R01041, EC 1.1.1.2, 1.1.1.21). Catalysed by alcohol dehydrogenase (NADP+): 117155238, 117156278; aldehyde reductase: 117164404, 117164406, 117164407.

Name of this pathway: Glycerolipid metabolism - Bombus vancouverensis nearcticus
KEGG pathway bvan00561
Class: Metabolism > Lipid metabolism

Modules complete in this genome
  Acylglycerol degradation (M00098)
  Triacylglycerol biosynthesis (M00089)
